Glycolysis in Salinicoccus hispanicus

Class: Carbohydrate degradation. Proteins placed by automatic annotation (unreviewed entries).

Sub-pathway: D-glyceraldehyde 3-phosphate and glycerone phosphate from D-glucose
Step 2 of 4: glucose-6-phosphate isomerase (EC 5.3.1.9). Genes: pgi (GQ671_06105, A0A6N8U5G1)
  alpha-D-glucose 6-phosphate = beta-D-fructose 6-phosphate [RHEA:11816]
Step 3 of 4: 6-phosphofructokinase (EC 2.7.1.11). Genes: pfkA (GQ671_03885, A0A6N8TXQ4), GQ671_10180 (A0A6N8U7K4)
  beta-D-fructose 6-phosphate + ATP = beta-D-fructose 1,6-bisphosphate + ADP + H(+) [RHEA:16109]
Step 4 of 4: fructose-bisphosphate aldolase (EC 4.1.2.13). Genes: GQ671_07730 (A0A6N8U1D8), fda (GQ671_12675, A0A6N8U6Z3)
  beta-D-fructose 1,6-bisphosphate = D-glyceraldehyde 3-phosphate + dihydroxyacetone phosphate [RHEA:14729]

Sub-pathway: D-glyceraldehyde 3-phosphate from glycerone phosphate
Step 1 of 1: triose-phosphate isomerase (EC 5.3.1.1). Genes: tpiA (GQ671_05700, A0A6N8U586)
  D-glyceraldehyde 3-phosphate = dihydroxyacetone phosphate [RHEA:18585]

Sub-pathway: pyruvate from D-glyceraldehyde 3-phosphate
Step 2 of 5: phosphoglycerate kinase (EC 2.7.2.3). Genes: pgk (GQ671_05695, A0A6N8TXS0)
  (2R)-3-phosphoglycerate + ATP = (2R)-3-phospho-glyceroyl phosphate + ADP [RHEA:14801]
Step 3 of 5: phosphoglycerate mutase (2,3-diphosphoglycerate-dependent) (EC 5.4.2.11); phosphoglycerate mutase (2,3-diphosphoglycerate-independent) (EC 5.4.2.12). Genes: gpmI (GQ671_05705, A0A6N8TYD3)
  (2R)-2-phosphoglycerate = (2R)-3-phosphoglycerate [RHEA:15901]
Step 4 of 5: phosphopyruvate hydratase (EC 4.2.1.11). Genes: eno (GQ671_05710, A0A6N8U3I7)
  (2R)-2-phosphoglycerate = phosphoenolpyruvate + H2O [RHEA:10164]
Step 5 of 5: pyruvate kinase (EC 2.7.1.40). Genes: pyk (GQ671_03880, A0A6N8TY83), GQ671_12530 (A0A6N8U2V0)
  pyruvate + ATP = phosphoenolpyruvate + ADP + H(+) [RHEA:18157]
